L-leucine degradation I

Organism: Kalanchoe laxiflora
Source: KlaxifloraCyc enzyme list, placed on PMN pathways by enzyme name (computationally predicted pathway/genome database)

Identifier: LEU-DEG2-PWY
Pathway class: L-leucine Degradation
Evidence in the reference record: computational

Summary (from the reference record of this pathway):
In plants the branched-chain amino acids, leucine, isoleucine and valine, can be broken down. The end products of the catabolic pathways, acetyl-CoA, propionyl-CoA and acetoacetate, enter the TCA cycle to generate energy. The branched-chain amino acids promote their own degradations, but only during seed germination, senescence, or under sugar starvation. It suggests the degradation pathways provide alternative carbon sources for the plant during severe conditions. In addition, the branched-chain amino acids and their derived alpha-keto acids are cytotoxic. Thus the degradation pathways may be an important detoxification mechanism to prevent their build-up. Degradation of the three branched-chain amino acids shares the same enzymes for the initial steps. All the Arabidopsis enzymes for leucine degradation have been detected in mitochondria [PMID 14764908], suggesting a mitochondrial location of the pathway. A few later step enzymes for isoleucine and valine degradation were not detected in this organelle. Rather, they were found in peroxisomes. It is possible that the degradation of isoleucine and valine spans mitochondria and peroxisomes in Arabidopsis [PMID 14764908]. In some other plants including mung bean and sunflower, isolated peroxisomes can convert labeled branched-chain amino acids to propionyl- and acetyl-CoAs. It indicates peroxisomes could be the sole location of branched-chain amino acid degradation pathways in certain species [PMID 16666252, 16667190].

Reactions in order:
1. L-leucine + 2-oxoglutarate <=> L-glutamate + 4-methyl-2-oxopentanoate (EC 2.6.1.6, 2.6.1.42; BRANCHED-CHAINAMINOTRANSFERLEU-RXN)
   enzyme: leucine transaminase, encoded by Kalax.0002s0141, Kalax.0020s0167, Kalax.0079s0067, Kalax.0079s0071, Kalax.0229s0028, Kalax.0061s0113, Kalax.0319s0050, Kalax.0057s0112, Kalax.1200s0008, Kalax.0065s0087, Kalax.0065s0091, Kalax.0015s0143
2. 4-methyl-2-oxopentanoate + coenzyme A + NAD+ => isovaleryl-CoA + CO2 + NADH (EC 1.2.1.25; 2KETO-4METHYL-PENTANOATE-DEHYDROG-RXN)
   no enzyme is linked to this step in the database
3. isovaleryl-CoA + an oxidized electron-transfer flavoprotein + H+ => 3-methylcrotonyl-CoA + a reduced electron-transfer flavoprotein (EC 1.3.8.4; RXN0-2301)
   enzyme: isovaleryl-CoA dehydrogenase, encoded by Kalax.0622s0030
4. 3-methylcrotonyl-CoA + hydrogen carbonate + ATP => 3-methylglutaconyl-CoA + ADP + phosphate + H+ (EC 6.4.1.4; METHYLCROTONYL-COA-CARBOXYLASE-RXN)
   enzyme: 3-methylcrotonyl-CoA carboxylase, encoded by Kalax.0003s0002, Kalax.0638s0003, Kalax.0042s0107, Kalax.0758s0012
5. H2O + 3-methylglutaconyl-CoA => (S)-3-hydroxy-3-methylglutaryl-CoA (EC 4.2.1.18; METHYLGLUTACONYL-COA-HYDRATASE-RXN)
   enzyme: methylglutaconyl-CoA hydratase, encoded by Kalax.0196s0018, Kalax.0028s0155
6. (S)-3-hydroxy-3-methylglutaryl-CoA => acetoacetate + acetyl-CoA (EC 4.1.3.4; HYDROXYMETHYLGLUTARYL-COA-LYASE-RXN)
   enzyme: hydroxymethylglutaryl-CoA lyase, encoded by Kalax.0026s0094, Kalax.0044s0160, Kalax.0391s0032, Kalax.0119s0048, Kalax.0182s0045, Kalax.0015s0209

Genes (25): Kalax.0002s0141, Kalax.0020s0167, Kalax.0079s0067, Kalax.0079s0071, Kalax.0229s0028, Kalax.0061s0113, Kalax.0319s0050, Kalax.0057s0112, Kalax.1200s0008, Kalax.0065s0087, Kalax.0065s0091, Kalax.0015s0143, Kalax.0622s0030, Kalax.0003s0002, Kalax.0638s0003, Kalax.0042s0107, Kalax.0758s0012, Kalax.0196s0018, Kalax.0028s0155, Kalax.0026s0094, Kalax.0044s0160, Kalax.0391s0032, Kalax.0119s0048, Kalax.0182s0045, Kalax.0015s0209
